A KEGG organism pathway
Organism: Leptospira kirschneri (Prokaryotes > Bacteria > Spirochaetota > Leptospira)
Genes are placed on KEGG's reference pathway by orthology. The organism may not use every step.

## Interactions and regulation (reference wiring, genes placed by orthology)
* FH602_16730 [iscS] activates FH602_10970 [TST].

## Genes
* FH602_16730: aminotransferase class V-fold PLP-dependent enzyme [K04487; EC 2.8.1.7]
* FH602_10970: thiosulfate sulfurtransferase [K01011; EC 2.8.1.1, 2.8.1.2]
* mnmA (FH602_15010): tRNA 2-thiouridine(34) synthase MnmA [K00566; EC 2.8.1.13]

This pathway is Sulfur relay system - Leptospira kirschneri.
KEGG pathway lkr04122
Class: Genetic Information Processing > Folding, sorting and degradation
